Organism: Ectothiorhodosinus mongolicus. Proteins placed by automatic annotation (unreviewed entries).

Member: enoyl-[acyl-carrier-protein] reductase (NADH) (EC 1.3.1.9). Genes: SAMN05216526_0557 (A0A1R3VQP3)
  a 2,3-saturated acyl-[ACP] + NAD(+) = a (2E)-enoyl-[ACP] + NADH + H(+) [RHEA:10240]
Member: beta-ketoacyl-[acyl-carrier-protein] synthase III (EC 2.3.1.180). Genes: fabH (SAMN05216526_0135, A0A1R3VP08)
  malonyl-[ACP] + acetyl-CoA + H(+) = 3-oxobutanoyl-[ACP] + CO2 + CoA [RHEA:12080]
Member: 3-hydroxyacyl-[acyl-carrier-protein] dehydratase (EC 4.2.1.59); trans-2-decenoyl-[acyl-carrier-protein] isomerase (EC 5.3.3.14). Genes: fabA (SAMN05216526_1556, A0A1R3W3I7)
  a (3R)-hydroxyacyl-[ACP] = a (2E)-enoyl-[ACP] + H2O [RHEA:13097]
  (3R)-hydroxydecanoyl-[ACP] = (2E)-decenoyl-[ACP] + H2O [RHEA:41860]
  (2E)-decenoyl-[ACP] = (3Z)-decenoyl-[ACP] [RHEA:23568]
Member: 3-oxoacyl-[acyl-carrier-protein] reductase (EC 1.1.1.100). Genes: SAMN05216526_0229 (A0A1R3VML0)
  a (3R)-hydroxyacyl-[ACP] + NADP(+) = a 3-oxoacyl-[ACP] + NADPH + H(+) [RHEA:17397]
Member: beta-ketoacyl-[acyl-carrier-protein] synthase I (EC 2.3.1.41); beta-ketoacyl-[acyl-carrier-protein] synthase II (EC 2.3.1.179). Genes: SAMN05216526_0231 (A0A1R3VMG4)
  a fatty acyl-[ACP] + malonyl-[ACP] + H(+) = a 3-oxoacyl-[ACP] + holo-[ACP] + CO2 [RHEA:22836]
  (9Z)-hexadecenoyl-[ACP] + malonyl-[ACP] + H(+) = 3-oxo-(11Z)-octadecenoyl-[ACP] + holo-[ACP] + CO2 [RHEA:55040]
Other members. Genes: acpP (SAMN05216526_0230, A0A1R3VMJ8), SAMN05216526_1350 (A0A1R3VZW5)

Pathway: fatty acid biosynthesis (lipid metabolism) in Ectothiorhodosinus mongolicus.
